# Peptidoglycan biosynthesis - Collinsella sp. zg1085
KEGG pathway coll00550
Organism: Collinsella sp. zg1085 (Prokaryotes > Bacteria > Actinomycetota > Collinsella)
Derived from the reference map by orthology, which does not show that the pathway is active here.
Class: Metabolism > Glycan biosynthesis and metabolism

Peptidoglycan is a macromolecule made of long aminosugar strands cross-linked by short peptides. It forms the cell wall in bacteria surrounding the cytoplasmic membrane. The glycan strands are typically comprised of repeating N-acetylglucosamine (GlcNAc) and N-acetylmuramic acid (MurNAc) disaccharides. Each MurNAc is linked to a peptide of three to five amino acid residues. Disaccharide subunits are first assembled on the cytoplasmic side of the bacterial membrane on a polyisoprenoid anchor (lipid I and II). Polymerization of disaccharide subunits by transglycosylases and cross-linking of glycan strands by transpeptidases occur on the other side of the membrane. Bacterial cell wall biosynthesis inhibitors form a major class of antibiotics.

## Reactions
- UDP-N-acetyl-alpha-D-glucosamine => UDP-N-acetyl-3-(1-carboxyvinyl)-D-glucosamine. Phosphoenolpyruvate + UDP-N-acetyl-alpha-D-glucosamine <=> UDP-N-acetyl-3-(1-carboxyvinyl)-D-glucosamine + Orthophosphate (R00660, EC 2.5.1.7). Catalysed by UDP-N-acetylglucosamine 1-carboxyvinyltransferase: murA (KPC83_00760).
- UDP-N-acetyl-3-(1-carboxyvinyl)-D-glucosamine => UDP-N-acetylmuramate. UDP-N-acetylmuramate + NAD+ <=> UDP-N-acetyl-3-(1-carboxyvinyl)-D-glucosamine + NADH + H+ (R03191, EC 1.3.1.98). Catalysed by UDP-N-acetylmuramate dehydrogenase: murB (KPC83_00815), murB (KPC83_02610).
- UDP-N-acetylmuramate => UDP-N-acetylmuramoyl-L-alanine. ATP + UDP-N-acetylmuramate + L-Alanine <=> ADP + Orthophosphate + UDP-N-acetylmuramoyl-L-alanine (R03193, EC 6.3.2.8). Catalysed by UDP-N-acetylmuramate--alanine ligase: KPC83_02605.
- UDP-N-acetylmuramoyl-L-alanine => UDP-N-acetylmuramoyl-L-alanyl-D-glutamate. ATP + UDP-N-acetylmuramoyl-L-alanine + D-Glutamate <=> ADP + Orthophosphate + UDP-N-acetylmuramoyl-L-alanyl-D-glutamate (R02783, EC 6.3.2.9). Catalysed by UDP-N-acetylmuramoylalanine--D-glutamate ligase: murD (KPC83_02590).
- UDP-N-acetylmuramoyl-L-alanyl-D-glutamate => UDP-N-acetylmuramoyl-L-alanyl-gamma-D-glutamyl-L-lysine. ATP + UDP-N-acetylmuramoyl-L-alanyl-D-glutamate + L-Lysine <=> ADP + Orthophosphate + UDP-N-acetylmuramoyl-L-alanyl-gamma-D-glutamyl-L-lysine (R02786, EC 6.3.2.7). Catalysed by UDP-N-acetylmuramoyl-L-alanyl-D-glutamate-L-lysine ligase: KPC83_01475.
- UDP-N-acetylmuramoyl-L-alanyl-gamma-D-glutamyl-L-lysine + D-Alanyl-D-alanine => UDPMurNAc(oyl-L-Ala-D-gamma-Glu-L-Lys-D-Ala-D-Ala). ATP + UDP-N-acetylmuramoyl-L-alanyl-gamma-D-glutamyl-L-lysine + D-Alanyl-D-alanine <=> ADP + Orthophosphate + UDPMurNAc(oyl-L-Ala-D-gamma-Glu-L-Lys-D-Ala-D-Ala) (R04573, EC 6.3.2.10). Catalysed by UDP-N-acetylmuramoyl-tripeptide--D-alanyl-D-alanine ligase: KPC83_02580.
- UDPMurNAc(oyl-L-Ala-D-gamma-Glu-L-Lys-D-Ala-D-Ala) + di-trans,poly-cis-Undecaprenyl phosphate => MurAc(oyl-L-Ala-D-gamma-Glu-L-Lys-D-Ala-D-Ala)-diphospho-undecaprenol. UDPMurNAc(oyl-L-Ala-D-gamma-Glu-L-Lys-D-Ala-D-Ala) + di-trans,poly-cis-Undecaprenyl phosphate <=> UMP + MurAc(oyl-L-Ala-D-gamma-Glu-L-Lys-D-Ala-D-Ala)-diphospho-undecaprenol (R05629, EC 2.7.8.13). Catalysed by phospho-N-acetylmuramoyl-pentapeptide-transferase: mraY (KPC83_02585).
- MurAc(oyl-L-Ala-D-gamma-Glu-L-Lys-D-Ala-D-Ala)-diphospho-undecaprenol => Undecaprenyl-diphospho-N-acetylmuramoyl-(N-acetylglucosamine)-L-alanyl-gamma-D-glutamyl-L-lysyl-D-alanyl-D-alanine. MurAc(oyl-L-Ala-D-gamma-Glu-L-Lys-D-Ala-D-Ala)-diphospho-undecaprenol + UDP-N-acetyl-alpha-D-glucosamine <=> Undecaprenyl-diphospho-N-acetylmuramoyl-(N-acetylglucosamine)-L-alanyl-gamma-D-glutamyl-L-lysyl-D-alanyl-D-alanine + UDP (R05662, EC 2.4.1.227). Catalysed by UDP-N-acetylglucosamine--N-acetylmuramyl-(pentapeptide) pyrophosphoryl-undecaprenol N-acetylglucosamine transferase: murG (KPC83_02600).
- Undecaprenyl-diphospho-N-acetylmuramoyl-(N-acetylglucosamine)-L-alanyl-gamma-D-glutamyl-L-lysyl-D-alanyl-D-alanine => Undecaprenyl-diphospho-N-acetylmuramoyl-(N-acetylglucosamine)-L-alanyl-D-isoglutaminyl-L-lysyl-D-alanyl-D-alanine. ATP + Undecaprenyl-diphospho-N-acetylmuramoyl-(N-acetylglucosamine)-L-alanyl-gamma-D-glutamyl-L-lysyl-D-alanyl-D-alanine + Ammonia <=> ADP + Orthophosphate + Undecaprenyl-diphospho-N-acetylmuramoyl-(N-acetylglucosamine)-L-alanyl-D-isoglutaminyl-L-lysyl-D-alanyl-D-alanine (R05030, EC 6.3.5.13). Catalysed by lipid II isoglutaminyl synthase (glutamine-hydrolysing): KPC83_06570; lipid II isoglutaminyl synthase (glutamine-hydrolysing): KPC83_06565.
- UDP-N-acetylmuramoyl-L-alanyl-gamma-D-glutamyl-meso-2,6-diaminopimelate + D-Alanyl-D-alanine => UDP-N-acetylmuramoyl-L-alanyl-D-glutamyl-6-carboxy-L-lysyl-D-alanyl-D-alanine. ATP + UDP-N-acetylmuramoyl-L-alanyl-gamma-D-glutamyl-meso-2,6-diaminopimelate + D-Alanyl-D-alanine <=> ADP + Orthophosphate + UDP-N-acetylmuramoyl-L-alanyl-D-glutamyl-6-carboxy-L-lysyl-D-alanyl-D-alanine (R04617, EC 6.3.2.10). Catalysed by UDP-N-acetylmuramoyl-tripeptide--D-alanyl-D-alanine ligase: KPC83_02580.
- UDP-N-acetylmuramoyl-L-alanyl-D-glutamyl-6-carboxy-L-lysyl-D-alanyl-D-alanine + di-trans,poly-cis-Undecaprenyl phosphate => Undecaprenyl-diphospho-N-acetylmuramoyl-L-alanyl-D-glutamyl-meso-2,6-diaminopimeloyl-D-alanyl-D-alanine. UDP-N-acetylmuramoyl-L-alanyl-D-glutamyl-6-carboxy-L-lysyl-D-alanyl-D-alanine + di-trans,poly-cis-Undecaprenyl phosphate <=> UMP + Undecaprenyl-diphospho-N-acetylmuramoyl-L-alanyl-D-glutamyl-meso-2,6-diaminopimeloyl-D-alanyl-D-alanine (R05630, EC 2.7.8.13). Catalysed by phospho-N-acetylmuramoyl-pentapeptide-transferase: mraY.
- Undecaprenyl-diphospho-N-acetylmuramoyl-L-alanyl-D-glutamyl-meso-2,6-diaminopimeloyl-D-alanyl-D-alanine => Undecaprenyl-diphospho-N-acetylmuramoyl-(N-acetylglucosamine)-L-alanyl-D-glutamyl-meso-2,6-diaminopimeloyl-D-alanyl-D-alanine. Undecaprenyl-diphospho-N-acetylmuramoyl-L-alanyl-D-glutamyl-meso-2,6-diaminopimeloyl-D-alanyl-D-alanine + UDP-N-acetyl-alpha-D-glucosamine <=> Undecaprenyl-diphospho-N-acetylmuramoyl-(N-acetylglucosamine)-L-alanyl-D-glutamyl-meso-2,6-diaminopimeloyl-D-alanyl-D-alanine + UDP (R05032, EC 2.4.1.227). Catalysed by UDP-N-acetylglucosamine--N-acetylmuramyl-(pentapeptide) pyrophosphoryl-undecaprenol N-acetylglucosamine transferase: murG.
- UDP-N-acetyl-3-(1-carboxyvinyl)-D-glucosamine => UDP-N-acetylmuramate. UDP-N-acetylmuramate + NADP+ <=> UDP-N-acetyl-3-(1-carboxyvinyl)-D-glucosamine + NADPH + H+ (R03192, EC 1.3.1.98). Catalysed by UDP-N-acetylmuramate dehydrogenase: murB.
- D-Alanine <=> D-Alanyl-D-alanine. ATP + 2 D-Alanine <=> ADP + Orthophosphate + D-Alanyl-D-alanine (R01150, EC 6.3.2.4). Catalysed by D-alanine-D-alanine ligase: KPC83_07115.
- di-trans,poly-cis-Undecaprenol => di-trans,poly-cis-Undecaprenyl phosphate. ATP + di-trans,poly-cis-Undecaprenol <=> ADP + di-trans,poly-cis-Undecaprenyl phosphate (R05626, EC 2.7.1.66). Catalysed by undecaprenol kinase: KPC83_03760.
- trans,trans-Farnesyl diphosphate => di-trans,poly-cis-Undecaprenyl diphosphate. trans,trans-Farnesyl diphosphate + 8 Isopentenyl diphosphate <=> di-trans,poly-cis-Undecaprenyl diphosphate + 8 Diphosphate (R06447, EC 2.5.1.31). Catalysed by undecaprenyl diphosphate synthase: KPC83_04065.
- di-trans,poly-cis-Undecaprenyl diphosphate => di-trans,poly-cis-Undecaprenyl phosphate. di-trans,poly-cis-Undecaprenyl diphosphate + H2O <=> di-trans,poly-cis-Undecaprenyl phosphate + Orthophosphate (R05627, EC 3.6.1.27). Catalysed by undecaprenyl-diphosphatase: KPC83_06080.

## Other genes on the map
- mrdA (KPC83_04220): penicillin-binding protein 2 [K05515; EC 3.4.16.4]
- KPC83_02575: penicillin-binding protein 2 [K08384]
- KPC83_06330: serine hydrolase [K07258; EC 3.4.16.4]
